# Novobiocin biosynthesis - Shewanella marisflavi
KEGG pathway smav00401
Organism: Shewanella marisflavi (Prokaryotes > Bacteria > other Gammaproteobacteria > Shewanella)
The steps and any description are KEGG's general ones. This genome's genes are matched to them by orthology.
Class: Metabolism > Biosynthesis of other secondary metabolites

## Reactions
* L-Tyrosine <=> 3-(4-Hydroxyphenyl)pyruvate. L-Tyrosine + 2-Oxoglutarate <=> 3-(4-Hydroxyphenyl)pyruvate + L-Glutamate (R00734, EC 2.6.1.1, 2.6.1.57, 2.6.1.9). Catalysed by aspartate aminotransferase: CFF01_09580; histidinol-phosphate aminotransferase: CFF01_08225; aromatic-amino-acid transaminase: CFF01_09355.
* Prephenate => 3-(4-Hydroxyphenyl)pyruvate. Prephenate + NAD+ <=> 3-(4-Hydroxyphenyl)pyruvate + CO2 + NADH + H+ (R01728, EC 1.3.1.12). Catalysed by chorismate mutase / prephenate dehydrogenase: tyrA (CFF01_14060).
